A KEGG organism pathway
Organism: Enterobacter huaxiensis (Prokaryotes > Bacteria > Enterobacteria > Enterobacter)
Derived from the reference map by orthology, which does not show that the pathway is active here.

[Genes]
- nth (D5067_0013090): endonuclease III [K10773; EC 3.2.2.-, 4.2.99.18]
- D5067_0006025: uracil-DNA glycosylase [K03648; EC 3.2.2.27]
- mutY (D5067_0003870): A/G-specific adenine glycosylase [K03575; EC 3.2.2.31]
- mutM (D5067_0000630): bifunctional DNA-formamidopyrimidine glycosylase/DNA-(apurinic or apyrimidinic site) lyase [K10563; EC 3.2.2.23, 4.2.99.18]
- D5067_0016320: endonuclease VIII [K05522; EC 3.2.2.-, 4.2.99.18]
- alkA (D5067_0008290): DNA-3-methyladenine glycosylase 2 [K01247; EC 3.2.2.21]
- tag (D5067_0022210): DNA-3-methyladenine glycosylase I [K01246; EC 3.2.2.20]
- D5067_0003260: G/U mismatch-specific DNA glycosylase [K03649; EC 3.2.2.28]
- xthA (D5067_0013725): exodeoxyribonuclease III [K01142; EC 3.1.11.2]
- D5067_0007645: deoxyribonuclease IV [K01151; EC 3.1.21.2]
- polA (D5067_0023185): DNA polymerase I [K02335; EC 2.7.7.7]
- recJ (D5067_0004275): single-stranded-DNA-specific exonuclease RecJ [K07462; EC 3.1.-.-]
- ligB (D5067_0000570): NAD-dependent DNA ligase LigB [K01972; EC 6.5.1.2]
- ligA (D5067_0006710): NAD-dependent DNA ligase LigA [K01972; EC 6.5.1.2]

The pathway described above: Base excision repair - Enterobacter huaxiensis
KEGG pathway ehu03410
Class: Genetic Information Processing > Replication and repair
